Glycolysis in Candidatus Brocadia pituitae

Genome GCA_017347445.1 (Planctomycetota); 12 of 18 orthologous groups present.

- Pgi, Glucose-6-phosphate isomerase (COG0166; EC 5.3.1.9): BPIT_01070 (BBO15815.1, 545 aa), BPIT_02900 (BBO15998.1, 1096 aa)
  alpha-D-glucose 6-phosphate = beta-D-fructose 6-phosphate
- PfkA, 6-phosphofructokinase, ATP- or PPi-dependent (COG0205; EC 2.7.1.11;EC 2.7.1.90): BPIT_26740 (BBO18382.1, 360 aa)
  beta-D-fructose 6-phosphate + ATP = beta-D-fructose 1,6-bisphosphate + ADP + H(+); beta-D-fructose 6-phosphate + diphosphate = beta-D-fructose 1,6-bisphosphate + phosphate + H(+)
- RbsK, 6-phosphofructokinase, ribokinase family (COG0524; EC 2.7.1.11): BPIT_23740 (BBO18082.1, 317 aa)
  beta-D-fructose 6-phosphate + ATP = beta-D-fructose 1,6-bisphosphate + ADP + H(+)
- Fba, Fructose bisphosphate aldolase, class II (COG0191; EC 4.1.2.13): BPIT_01060 (BBO15814.1, 316 aa), BPIT_14910 (BBO17199.1, 461 aa)
  beta-D-fructose 1,6-bisphosphate = D-glyceraldehyde 3-phosphate + dihydroxyacetone phosphate
- FbaB, Fructose bisphosphate aldolase, class IA (COG1830; EC 4.1.2.13): BPIT_26060 (BBO18314.1, 265 aa)
  beta-D-fructose 1,6-bisphosphate = D-glyceraldehyde 3-phosphate + dihydroxyacetone phosphate
- TpiA, Triosephosphate isomerase (COG0149; EC 5.3.1.1): BPIT_23060 (BBO18014.1, 242 aa)
  D-glyceraldehyde 3-phosphate = dihydroxyacetone phosphate
- GapA, Glyceraldehyde-3-phosphate dehydrogenase (COG0057; EC 1.2.1.12): BPIT_14760 (BBO17184.1, 333 aa)
  D-glyceraldehyde 3-phosphate + phosphate + NAD(+) = (2R)-3-phospho-glyceroyl phosphate + NADH + H(+)
- Pgk, 3-phosphoglycerate kinase (COG0126; EC 2.7.2.3): BPIT_14770 (BBO17185.1, 392 aa)
  (2R)-3-phosphoglycerate + ATP = (2R)-3-phospho-glyceroyl phosphate + ADP
- GpmA, Phosphoglycerate mutase, BPG-dependent (COG0588; EC 5.4.2.11): BPIT_04560 (BBO16164.1, 249 aa)
  (2R)-2-phosphoglycerate = (2R)-3-phosphoglycerate
- ApgM, Phosphoglycerate mutase, BPG-independent, archaeal type (COG3635; EC 5.4.2.12): BPIT_32810 (BBO18989.1, 398 aa)
  (2R)-2-phosphoglycerate = (2R)-3-phosphoglycerate
- Eno, Enolase (COG0148; EC 4.2.1.11): BPIT_09780 (BBO16686.1, 428 aa)
  (2R)-2-phosphoglycerate = phosphoenolpyruvate + H2O
- PykF, Pyruvate kinase (COG0469; EC 2.7.1.40): BPIT_00970 (BBO15805.1, 472 aa)
  pyruvate + ATP = phosphoenolpyruvate + ADP + H(+)
Not found in this genome: Glk (COG0837), Hxk (COG5026), OxdD (COG2140), Pfk2 (COG4809), Fba1 (COG3588), GpmI (COG0696)
